3',5'-cyclic AMP degradation in Trachymyrmex septentrionalis

Class: Purine metabolism. Proteins placed by automatic annotation (unreviewed entries).

Other members. Genes: ALC56_11234 (A0A195F2E0)
